Pyruvate metabolism in Oleispira sp.
Subsystem of Oleispira_sp__MAG_01__testmultiplegenomes_RAST_fbamodel_SEED_model (TheMEMOLab/SalmonMicrobialGenomeAtlas_SMGA), a genome-scale metabolic model of Oleispira sp.. It holds 7 reactions and 10 genes.
The model file names no subsystems; reactions are grouped by the subsystem or pathway that their identifiers have in BiGG, VMH, KEGG or MetaCyc, so a group may be only a fragment of its pathway.

1. S Lactoylglutathione hydrolase, EC 3.1.2.6
   H2O + (R)-S-Lactoylglutathione => GSH + H+ + D-Lactate  (cytosol_0)
   Genes: Oleispira_sp._MAG_01__testmultiplegenomes.RAST.CDS.1399

2. S Lactoylglutathione methylglyoxal lyase isomerizing, EC 4.4.1.5
   (R)-S-Lactoylglutathione <=> GSH + 2-Oxopropanal  (cytosol_0)
   Genes: Oleispira_sp._MAG_01__testmultiplegenomes.RAST.CDS.598

3. acetyl CoA glyoxylate C acetyltransferase thioester hydrolysing carboxymethyl forming, EC 2.3.3.9, 4.1.3.2
   H2O + Acetyl-CoA + Glyoxalate => CoA + H+ + L-Malate  (cytosol_0)
   Genes: Oleispira_sp._MAG_01__testmultiplegenomes.RAST.CDS.1015

4. (S)-Malate:(acceptor) oxidoreductase, EC 1.1.5.4
   FAD + H+ + L-Malate <=> Oxaloacetate + FADH2  (cytosol_0)
   Genes: Oleispira_sp._MAG_01__testmultiplegenomes.RAST.CDS.1386 or Oleispira_sp._MAG_01__testmultiplegenomes.RAST.CDS.556

5. phosphate oxaloacetate carboxy lyase adding phosphatephosphoenolpyruvate forming, EC 4.1.1.31
   Phosphate + Oxaloacetate + H+ <=> H2O + CO2 + Phosphoenolpyruvate  (cytosol_0)
   Genes: Oleispira_sp._MAG_01__testmultiplegenomes.RAST.CDS.1343

6. (S)-Malate:NADP+ oxidoreductase(oxaloacetate-decarboxylating), EC 1.1.1.40
   NADP + L-Malate => NADPH + CO2 + Pyruvate  (cytosol_0)
   Genes: Oleispira_sp._MAG_01__testmultiplegenomes.RAST.CDS.1258 or Oleispira_sp._MAG_01__testmultiplegenomes.RAST.CDS.1175 or Oleispira_sp._MAG_01__testmultiplegenomes.RAST.CDS.2643

7. ATP:pyruvate,water phosphotransferase, EC 2.7.9.2
   H2O + ATP + Pyruvate => Phosphate + AMP + Phosphoenolpyruvate + 3 H+  (cytosol_0)
   Genes: Oleispira_sp._MAG_01__testmultiplegenomes.RAST.CDS.136